One subsystem of KBase model GCF_000746585.1, a genome-scale metabolic model of Rickettsiales bacterium Ac37b: 3 reactions and 2 genes.
The model file names no subsystems; reactions are grouped by the subsystem or pathway that their identifiers have in BiGG, VMH, KEGG or MetaCyc, so a group may be only a fragment of its pathway.

- ATP + L-Alanine + UDP-MurNAc -> ADP + Phosphate + H+ + UDP-N-acetylmuramoyl-L-alanine in the cytosol. UDP-N-acetylmuramate:L-alanine ligase (ADP-forming) (EC 6.3.2.8), encoded by NOVO_RS00185.
- ATP + D-Glutamate + UDP-N-acetylmuramoyl-L-alanine -> ADP + Phosphate + H+ + UDP-N-acetylmuramoyl-L-alanyl-D-glutamate in the cytosol. UDP-N-acetylmuramoyl-L-alanine:D-glutamate ligase(ADP-forming) (EC 6.3.2.9), encoded by NOVO_RS02580.
- L-Glutamate -> D-Glutamate in the cytosol. glutamate racemase (EC 5.1.1.3), no gene assigned.

Genes: NOVO_RS00185, NOVO_RS02580

Subsystem: D-Glutamine and D-glutamate metabolism